Organism: Anaeromyxobacter diazotrophicus. Proteins placed by automatic annotation (unreviewed entries).

Sub-pathway: L-alpha-aminoadipate from 2-oxoglutarate
Step 1 of 5: homocitrate synthase (EC 2.3.3.14). Genes: AMYX_29290 (A0A7I9VPM2)
  acetyl-CoA + 2-oxoglutarate + H2O = (2R)-homocitrate + CoA + H(+) [RHEA:12929]

Pathway: L-lysine biosynthesis via AAA pathway (amino-acid biosynthesis) in Anaeromyxobacter diazotrophicus.
